Pentose and glucuronate interconversions in Enterobacter aerogenes ERR2221162
Subsystem of AGORA2 Enterobacter aerogenes ERR2221162, a genome-scale metabolic model of Enterobacter aerogenes ERR2221162, version 2.01. It holds 14 reactions and 15 genes.

1. arabinose-5-phosphate isomerase (A5PISO), EC 5.3.1.13
   D-ribulose 5-phosphate(2-) <=> D-Arabinose 5-phosphate  (cytosol)
   Genes: ERR2221162.contigs.RAST.CDS.3318

2. altronate hydrolase (ALTRH), EC 4.2.1.7
   D-Altronate => 2-Dehydro-3-deoxy-D-gluconate + Water  (cytosol)
   Genes: ERR2221162.contigs.RAST.CDS.298

3. 2-dehydro-3-deoxygluconokinase (DDGLK), EC 2.7.1.178, 2.7.1.45
   2-Dehydro-3-deoxy-D-gluconate + ATP => 2-Dehydro-3-deoxy-D-gluconate 6-phosphate + ADP + proton  (cytosol)
   Genes: ERR2221162.contigs.RAST.CDS.2372

4. L-arabinose isomerase (ARAI), EC 5.3.1.4
   L-arabinose <=> L-Ribulose  (cytosol)
   Genes: ERR2221162.contigs.RAST.CDS.2651

5. glucuronate isomerase (D-glucuronate) (GUI1), EC 5.3.1.12
   D-glucuronate <=> D-Fructuronate  (cytosol)
   Genes: ERR2221162.contigs.RAST.CDS.246 or ERR2221162.contigs.RAST.CDS.299

6. Mannonate oxidoreductase (MANAO), EC 1.1.1.57
   D-Mannonate + Nicotinamide adenine dinucleotide <=> D-Fructuronate + proton + Nicotinamide adenine dinucleotide - reduced  (cytosol)
   Genes: ERR2221162.contigs.RAST.CDS.244 or ERR2221162.contigs.RAST.CDS.4464

7. glucuronate isomerase (D-galacturonate) (GUI2), EC 5.3.1.12
   D-Galacturonate <=> D-Tagaturonate  (cytosol)
   Genes: ERR2221162.contigs.RAST.CDS.299 or ERR2221162.contigs.RAST.CDS.246

8. tagaturonate reductase (TAGURr), EC 1.1.1.58
   D-Altronate + Nicotinamide adenine dinucleotide <=> proton + Nicotinamide adenine dinucleotide - reduced + D-Tagaturonate  (cytosol)
   Genes: ERR2221162.contigs.RAST.CDS.3435

9. 3-keto-L-gulonate 6-phosphate decarboxylase (KG6PDC), EC 4.1.1.85
   3-keto-L-gulonate-6-phosphate + proton => Carbon dioxide + L-Xylulose 5-phosphate  (cytosol)
   Genes: ERR2221162.contigs.RAST.CDS.3014

10. L-ribulose-5-phosphate 3-epimerase (RB5PE), EC 5.1.3.22, 5.-.-.-
   L-Ribulose 5-phosphate <=> L-Xylulose 5-phosphate  (cytosol)
   Genes: ERR2221162.contigs.RAST.CDS.3015

11. D-mannonate hydrolyase (MNNH), EC 4.2.1.8
   D-Mannonate => 2-Dehydro-3-deoxy-D-gluconate + Water  (cytosol)
   Genes: ERR2221162.contigs.RAST.CDS.4463

12. L-ribulose-phosphate 4-epimerase (RBP4E), EC 5.1.3.4
   L-Ribulose 5-phosphate <=> D-xylulose 5-phosphate(2-)  (cytosol)
   Genes: ERR2221162.contigs.RAST.CDS.2650

13. Rhamnulokinase (RMK2), EC 2.7.1.5
   ATP + L-xylulose <=> ADP + proton + L-Xylulose 1-phosphate  (cytosol)
   Genes: ERR2221162.contigs.RAST.CDS.2776

14. xylose isomerase (XYLI1), EC 5.3.1.5
   aldehydo-D-xylose <=> D-xylulose  (cytosol)
   Genes: ERR2221162.contigs.RAST.CDS.3969